Pathway: Caprolactam degradation - Streptomyces cinereoruber
KEGG pathway scin00930
Organism: Streptomyces cinereoruber (Prokaryotes > Bacteria > Actinomycetota > Streptomyces)
Derived from the reference map by orthology, which does not show that the pathway is active here.
Class: Metabolism > Xenobiotics biodegradation and metabolism

## Reactions
* Adipate semialdehyde => Adipate. Adipate semialdehyde + NADP+ + H2O <=> Adipate + NADPH + H+ (R05099, EC 1.2.1.4). Catalysed by NADP-dependent aldehyde dehydrogenase: CP977_08425.
* Adipyl-CoA => 5-Carboxy-2-pentenoyl-CoA. Adipyl-CoA + FAD <=> 5-Carboxy-2-pentenoyl-CoA + FADH2 (R06943, EC 1.3.99.-). Catalysed by acyl-CoA dehydrogenase: CP977_31020.
* 5-Carboxy-2-pentenoyl-CoA => (3S)-3-Hydroxyadipyl-CoA. 5-Carboxy-2-pentenoyl-CoA + H2O <=> (3S)-3-Hydroxyadipyl-CoA (R06942, EC 4.2.1.17). Catalysed by enoyl-CoA hydratase: CP977_24095; 3-hydroxyacyl-CoA dehydrogenase / enoyl-CoA hydratase / 3-hydroxybutyryl-CoA epimerase: CP977_28740.
* (3S)-3-Hydroxyadipyl-CoA => 3-Oxoadipyl-CoA. (3S)-3-Hydroxyadipyl-CoA + NAD+ <=> 3-Oxoadipyl-CoA + NADH + H+ (R06941, EC 1.1.1.157, 1.1.1.35). Catalysed by 3-hydroxyacyl-CoA dehydrogenase: CP977_00260; 3-hydroxyacyl-CoA dehydrogenase / enoyl-CoA hydratase / 3-hydroxybutyryl-CoA epimerase: CP977_28740.
